A KEGG organism pathway
Organism: Thalassovita gelatinovora (Prokaryotes > Bacteria > Alphaproteobacteria > Thalassovita)
Genes are placed on KEGG's reference pathway by orthology. The organism may not use every step.

[Reaction sequence 1 (genes listed for only part of it)]
1) L-Glutamate => 4-Aminobutanoate. Reaction R00261. No gene is listed for this step.
2) 4-Aminobutanoate <=> Succinate semialdehyde. 4-Aminobutanoate + Pyruvate <=> Succinate semialdehyde + L-Alanine (R10178, EC 2.6.1.96). Catalysed by 4-aminobutyrate---pyruvate transaminase: HFZ77_07890, HFZ77_08120.
3) Succinate semialdehyde => Succinate. Succinate semialdehyde + NAD+ + H2O <=> Succinate + NADH + H+ (R00713, EC 1.2.1.16). Catalysed by succinate-semialdehyde dehydrogenase / glutarate-semialdehyde dehydrogenase: HFZ77_10130. Alternatively: Succinate semialdehyde + NADP+ + H2O <=> Succinate + NADPH + H+ (R00714, EC 1.2.1.16, 1.2.1.79). Catalysed by succinate-semialdehyde dehydrogenase / glutarate-semialdehyde dehydrogenase: HFZ77_10130.

[Reaction sequence 2 (genes listed for only part of it)]
1) Acetyl-CoA <=> Acetoacetyl-CoA. 2 Acetyl-CoA <=> CoA + Acetoacetyl-CoA (R00238, EC 2.3.1.9). Catalysed by acetyl-CoA C-acetyltransferase: HFZ77_03380, HFZ77_05135, HFZ77_06645, HFZ77_10550, HFZ77_12540, HFZ77_16155, HFZ77_17050.
2) Acetoacetyl-CoA + Acetyl-CoA => (S)-3-Hydroxy-3-methylglutaryl-CoA. Reaction R01978. No gene is listed for this step.
3) (S)-3-Hydroxy-3-methylglutaryl-CoA => Acetoacetate + Acetyl-CoA. (S)-3-Hydroxy-3-methylglutaryl-CoA <=> Acetyl-CoA + Acetoacetate (R01360, EC 4.1.3.4). Catalysed by hydroxymethylglutaryl-CoA lyase: HFZ77_04805.
4) Acetoacetate <=> (R)-3-Hydroxybutanoate. (R)-3-Hydroxybutanoate + NAD+ <=> Acetoacetate + NADH + H+ (R01361, EC 1.1.1.30). Catalysed by 3-hydroxybutyrate dehydrogenase: HFZ77_02810, HFZ77_05125, HFZ77_06105.
5) From the product of step 3: Acetoacetate => Acetone. Reaction R01366. No gene is listed for this step.

[Further reactions]
- Acetoacetate => Acetoacetyl-CoA. ATP + Acetoacetate + CoA <=> AMP + Diphosphate + Acetoacetyl-CoA (R01357, EC 6.2.1.16). Catalysed by acetoacetyl-CoA synthetase: HFZ77_08980.
- Succinate <=> Fumarate. Quinone + Succinate <=> Hydroquinone + Fumarate (R02164, EC 1.3.5.1). Catalysed by succinate dehydrogenase flavoprotein subunit: HFZ77_08385; succinate dehydrogenase iron-sulfur subunit: HFZ77_08375; succinate dehydrogenase cytochrome b subunit: sdhC (HFZ77_08395); succinate dehydrogenase membrane anchor subunit: sdhD (HFZ77_08390).
- Pyruvate => (S)-2-Acetolactate. (S)-2-Acetolactate + CO2 <=> 2 Pyruvate (R00226, EC 2.2.1.6). Catalysed by acetolactate synthase I/II/III large subunit: HFZ77_03895, HFZ77_05730; acetolactate synthase I/III small subunit: ilvN (HFZ77_03900).
- Crotonoyl-CoA <=> (S)-3-Hydroxybutanoyl-CoA. (S)-3-Hydroxybutanoyl-CoA <=> Crotonoyl-CoA + H2O (R03026, EC 4.2.1.150, 4.2.1.17). Catalysed by short-chain-enoyl-CoA hydratase: HFZ77_12045, HFZ77_14930; 3-hydroxyacyl-CoA dehydrogenase / enoyl-CoA hydratase / 3-hydroxybutyryl-CoA epimerase: HFZ77_06650, HFZ77_17045.
- (S)-3-Hydroxybutanoyl-CoA <=> Acetoacetyl-CoA. (S)-3-Hydroxybutanoyl-CoA + NAD+ <=> Acetoacetyl-CoA + NADH + H+ (R01975, EC 1.1.1.35). Catalysed by 3-hydroxyacyl-CoA dehydrogenase / enoyl-CoA hydratase / 3-hydroxybutyryl-CoA epimerase: HFZ77_06650, HFZ77_17045; 3-hydroxyacyl-CoA dehydrogenase: HFZ77_05030, HFZ77_09915.
- (S)-3-Hydroxybutanoyl-CoA <=> Acetoacetyl-CoA. (S)-3-Hydroxybutanoyl-CoA + NADP+ <=> Acetoacetyl-CoA + NADPH + H+ (R01976, EC 1.1.1.157). Catalysed by 3-hydroxybutyryl-CoA dehydrogenase: HFZ77_14005.
- (S)-3-Hydroxybutanoyl-CoA <=> (R)-3-Hydroxybutanoyl-CoA (R03276, EC 5.1.2.3). Catalysed by 3-hydroxyacyl-CoA dehydrogenase / enoyl-CoA hydratase / 3-hydroxybutyryl-CoA epimerase: HFZ77_06650, HFZ77_17045.
- (R)-3-Hydroxybutanoyl-CoA <=> Acetoacetyl-CoA. (R)-3-Hydroxybutanoyl-CoA + NADP+ <=> Acetoacetyl-CoA + NADPH + H+ (R01977, EC 1.1.1.36). Catalysed by acetoacetyl-CoA reductase: phbB (HFZ77_16150).
- (R)-3-Hydroxybutanoyl-CoA <=> Crotonoyl-CoA. (R)-3-Hydroxybutanoyl-CoA <=> Crotonoyl-CoA + H2O (R03027, EC 4.2.1.55). Catalysed by 3-hydroxybutyryl-CoA dehydratase: HFZ77_13230.
- (R)-3-Hydroxybutanoyl-CoA <=> Poly-beta-hydroxybutyrate. n (R)-3-Hydroxybutanoyl-CoA <=> Poly-beta-hydroxybutyrate + n CoA (R04254, EC 2.3.1.304). Catalysed by poly[(R)-3-hydroxyalkanoate] polymerase subunit PhaC: HFZ77_09080, phaC (HFZ77_17405).
- Poly-beta-hydroxybutyrate <=> (R)-3-((R)-3-Hydroxybutanoyloxy)butanoate. Poly-beta-hydroxybutyrate + H2O <=> Poly[(R)-3-hydroxybutanoate]x + (R)-3-((R)-3-Hydroxybutanoyloxy)butanoate (R05118, EC 3.1.1.75). Catalysed by poly(3-hydroxybutyrate) depolymerase: phaZ (HFZ77_17400).
- Maleic acid <=> Fumarate (R01087, EC 5.2.1.1). Catalysed by maleate isomerase: HFZ77_08085.

[Other genes on the map]
- HFZ77_17750: CoA transferase subunit
- HFZ77_07370: CoA transferase subunit
- HFZ77_07375: CoA transferase subunit
- HFZ77_17755: 3-oxoacid CoA-transferase subunit

This pathway is Butanoate metabolism - Thalassovita gelatinovora.
KEGG pathway tgl00650
Class: Metabolism > Carbohydrate metabolism
